Pathway: Tyrosine metabolism - Leishmania mexicana
KEGG pathway lmi00350
Organism: Leishmania mexicana (Eukaryotes > Protists > Euglenozoa > Kinetoplasts)
Genes are placed on KEGG's reference pathway by orthology. The organism may not use every step.
Only part of this genome's gene assignments is listed here.
Class: Metabolism > Amino acid metabolism

[Reactions]
  L-Tyrosine <=> 3-(4-Hydroxyphenyl)pyruvate. L-Tyrosine + 2-Oxoglutarate <=> 3-(4-Hydroxyphenyl)pyruvate + L-Glutamate (R00734, EC 2.6.1.1, 2.6.1.5). Catalysed by tyrosine aminotransferase: LMXM_36_2360; aspartate aminotransferase, cytoplasmic: LMXM_34_0820; aspartate aminotransferase, mitochondrial: LMXM_24_0370.
  3-(4-Hydroxyphenyl)pyruvate <=> 2-Hydroxy-3-(4-hydroxyphenyl)propenoate (R03342, EC 5.3.2.1). Catalysed by phenylpyruvate tautomerase: LMXM_32_1740.
  2,4-Dihydroxyhept-2-enedioate => Succinate semialdehyde. Succinate semialdehyde + Pyruvate <=> 2,4-Dihydroxyhept-2-enedioate (R01647, EC 4.1.2.52). Catalysed by 4-hydroxy-2-oxoheptanedioate aldolase: LMXM_25_2010.
  Succinate semialdehyde => Succinate. Succinate semialdehyde + NAD+ + H2O <=> Succinate + NADH + H+ (R00713, EC 1.2.1.16). Catalysed by succinate-semialdehyde dehydrogenase / glutarate-semialdehyde dehydrogenase: LMXM_36_1760.
  Succinate semialdehyde => Succinate. Succinate semialdehyde + NADP+ + H2O <=> Succinate + NADPH + H+ (R00714, EC 1.2.1.16, 1.2.1.79). Catalysed by succinate-semialdehyde dehydrogenase / glutarate-semialdehyde dehydrogenase: LMXM_36_1760.
